A KEGG organism pathway
Organism: Streptomyces rectiverticillatus (Prokaryotes > Bacteria > Actinomycetota > Streptomyces)
Projected from a reference pathway through KEGG orthologs, so not all of it need apply to this organism.

## Reactions
* Cholesterol => Cholest-4-en-3-one. Cholesterol + Oxygen <=> Cholest-4-en-3-one + Hydrogen peroxide (R01459, EC 1.1.3.6). Catalysed by cholesterol oxidase: FGW37_03835, FGW37_04395, FGW37_19885, FGW37_32515, FGW37_33010.
* Cholest-4-en-3-one => Delta4-Dafachronic acid. Cholest-4-en-3-one + 6 Reduced ferredoxin + 6 H+ + 3 Oxygen <=> Delta4-Dafachronic acid + 6 Oxidized ferredoxin + 4 H2O (R11357, EC 1.14.15.29). Catalysed by cholest-4-en-3-one 26-monooxygenase: FGW37_09970.
* 3-Hydroxy-9,10-secoandrosta-1,3,5(10)-triene-9,17-dione => 3,4-Dihydroxy-9,10-secoandrosta-1,3,5(10)-triene-9,17-dione. 3-Hydroxy-9,10-secoandrosta-1,3,5(10)-triene-9,17-dione + Reduced FMN + Oxygen <=> 3,4-Dihydroxy-9,10-secoandrosta-1,3,5(10)-triene-9,17-dione + FMN + H2O (R09819, EC 1.14.14.12). Catalysed by 3-hydroxy-9,10-secoandrosta-1,3,5(10)-triene-9,17-dione monooxygenase reductase component: FGW37_13785.
* 3-[(3aS,4S,7aS)-7a-Methyl-1,5-dioxo-octahydro-1H-inden-4-yl]propanoate => 3-[(3aS,4S,7aS)-7a-Methyl-1,5-dioxo-octahydro-1H-inden-4-yl]propanoyl-CoA. ATP + 3-[(3aS,4S,7aS)-7a-Methyl-1,5-dioxo-octahydro-1H-inden-4-yl]propanoate + CoA <=> AMP + Diphosphate + 3-[(3aS,4S,7aS)-7a-Methyl-1,5-dioxo-octahydro-1H-inden-4-yl]propanoyl-CoA (R10769, EC 6.2.1.41). Catalysed by HIP---CoA ligase: FGW37_13720.
* 3-[(3aS,4S,7aS)-7a-Methyl-1,5-dioxo-octahydro-1H-inden-4-yl]propanoyl-CoA <=> 3-[(3aS,4S,5R,7aS)-5-Hydroxy-7a-methyl-1-oxooctahydro-1H-inden-4-yl]propanoyl-CoA (R13475, EC 1.1.-.-). Catalysed by hydroxylacyl dehydrogenase: FGW37_28040.
* 3-[(3aS,4S,5R,7aS)-5-Hydroxy-7a-methyl-1-oxooctahydro-1H-inden-4-yl]propanoyl-CoA => (2E)-3-[(3aS,4S,5R,7aS)-5-Hydroxy-7a-methyl-1-oxooctahydro-1H-inden-4-yl]prop-2-enoyl-CoA. 3-[(3aS,4S,5R,7aS)-5-Hydroxy-7a-methyl-1-oxooctahydro-1H-inden-4-yl]propanoyl-CoA + Acceptor <=> (2E)-3-[(3aS,4S,5R,7aS)-5-Hydroxy-7a-methyl-1-oxooctahydro-1H-inden-4-yl]prop-2-enoyl-CoA + Reduced acceptor (R13476, EC 1.3.99.-). Catalysed by 5OH-HIP-CoA dehydrogenase: FGW37_13815.
* 3-[(3aS,4S,5R,7aS)-5-Hydroxy-7a-methyl-1-oxooctahydro-1H-inden-4-yl]-3-hydroxypropanoyl-CoA <=> 3-[(3aS,4S,5R,7aS)-5-Hydroxy-7a-methyl-1-oxooctahydro-1H-inden-4-yl]-3-oxopropanoyl-CoA (R13478). Catalysed by 3-hydroxyl acyl-CoA dehydrogenase: FGW37_28080.
* 3-[(3aS,4S,5R,7aS)-5-Hydroxy-7a-methyl-1-oxooctahydro-1H-inden-4-yl]-3-oxopropanoyl-CoA => Acetyl-CoA + (3aS,4S,5R,7aS)-5-Hydroxy-7a-methyl-1-oxooctahydro-1H-indene-4-carboxyl-CoA. 3-[(3aS,4S,5R,7aS)-5-Hydroxy-7a-methyl-1-oxooctahydro-1H-inden-4-yl]-3-oxopropanoyl-CoA + CoA <=> (3aS,4S,5R,7aS)-5-Hydroxy-7a-methyl-1-oxooctahydro-1H-indene-4-carboxyl-CoA + Acetyl-CoA (R13479, EC 2.3.1.16). Catalysed by acetyl-CoA acyltransferase: FGW37_09965, FGW37_25350, FGW37_28050.
* (3aS,4S,5R,7aS)-5-Hydroxy-7a-methyl-1-oxooctahydro-1H-indene-4-carboxyl-CoA <=> (7aS)-7a-Methyl-1,5-dioxo-2,3,5,6,7,7a-hexahydro-1H-indene-4-carboxyl-CoA (R13480). Catalysed by hydroxylacyl dehydrogenase: FGW37_28040; acyl-CoA dehydrogenase: FGW37_28055.
* (7aS)-7a-Methyl-1,5-dioxo-2,3,5,6,7,7a-hexahydro-1H-indene-4-carboxyl-CoA => (3R)-2-(2-carboxyethyl)-3-methyl-6-oxocyclohex-1-ene-1-carboxyl-CoA. (7aS)-7a-Methyl-1,5-dioxo-2,3,5,6,7,7a-hexahydro-1H-indene-4-carboxyl-CoA + H2O <=> (3R)-2-(2-carboxyethyl)-3-methyl-6-oxocyclohex-1-ene-1-carboxyl-CoA (R13481, EC 4.1.-.-). Catalysed by HIEC-CoA hydrolase: FGW37_28070.
* (3R)-2-(2-carboxyethyl)-3-methyl-6-oxocyclohex-1-ene-1-carboxyl-CoA => 9-Carboxy-6-methyl-3,7-dioxononanoyl-CoA. (3R)-2-(2-carboxyethyl)-3-methyl-6-oxocyclohex-1-ene-1-carboxyl-CoA + H2O <=> 9-Carboxy-6-methyl-3,7-dioxononanoyl-CoA (R13482, EC 4.1.-.-). Catalysed by COCHEA-CoA hydrolase beta subunit: FGW37_28060.
* 9-Carboxy-6-methyl-3,7-dioxononanoyl-CoA => Acetyl-CoA + 7-Carboxy-4-methyl-5-oxoheptanoyl-CoA. 9-Carboxy-6-methyl-3,7-dioxononanoyl-CoA + CoA <=> 7-Carboxy-4-methyl-5-oxoheptanoyl-CoA + Acetyl-CoA (R13483, EC 2.3.1.16). Catalysed by acetyl-CoA acyltransferase: FGW37_09965, FGW37_25350, FGW37_28050.
* 7-Carboxy-4-methyl-5-oxoheptanoyl-CoA => (2E)-7-Carboxy-4-methyl-5-oxohept-2-enoyl-CoA. 7-Carboxy-4-methyl-5-oxoheptanoyl-CoA + Acceptor <=> (2E)-7-Carboxy-4-methyl-5-oxohept-2-enoyl-CoA + Reduced acceptor (R13484, EC 1.3.99.-). Catalysed by acyl-CoA dehydrogenase: FGW37_28030; acyl-CoA dehydrogenase: FGW37_28025.
* (2E)-7-Carboxy-4-methyl-5-oxohept-2-enoyl-CoA => 7-Carboxy-3-hydroxy-4-methyl-5-oxoheptanoyl-CoA. (2E)-7-Carboxy-4-methyl-5-oxohept-2-enoyl-CoA + H2O <=> 7-Carboxy-3-hydroxy-4-methyl-5-oxoheptanoyl-CoA (R13485, EC 4.2.1.-). Catalysed by enoyl-CoA hydratase: FGW37_28035.
* Delta4-Dafachronic acid => (25S)-3-Oxocholest-4-en-26-oyl-CoA. ATP + Delta4-Dafachronic acid + CoA <=> AMP + Diphosphate + (25S)-3-Oxocholest-4-en-26-oyl-CoA (R10770, EC 6.2.1.42). Catalysed by 3-oxocholest-4-en-26-oate---CoA ligase: FGW37_03535.
* (25S)-3-Oxocholest-4-en-26-oyl-CoA => 3-Oxocholest-4,24-dien-26-oyl-CoA. (25S)-3-Oxocholest-4-en-26-oyl-CoA + Acceptor <=> 3-Oxocholest-4,24-dien-26-oyl-CoA + Reduced acceptor (R13463, EC 1.3.99.-). Catalysed by 3-oxocholest-4-en-26-oyl-CoA dehydrogenase alpha subunit: FGW37_03755; 3-oxocholest-4-en-26-oyl-CoA dehydrogenase beta subunit: FGW37_16150.
* (25R)-3-Oxocholest-4-en-26-oate => (25R)-3-Oxocholest-4-en-26-oyl-CoA. (25R)-3-Oxocholest-4-en-26-oate + ATP + CoA <=> (25R)-3-Oxocholest-4-en-26-oyl-CoA + AMP + Diphosphate (R13461, EC 6.2.1.42). Catalysed by 3-oxocholest-4-en-26-oate---CoA ligase: FGW37_03535.
* (25R)-3-Oxocholest-4-en-26-oyl-CoA <=> (25S)-3-Oxocholest-4-en-26-oyl-CoA (R13462, EC 5.1.99.4). Catalysed by alpha-methylacyl-CoA racemase: FGW37_02215, FGW37_26965.
* 3,24-Dioxocholest-4-en-26-oyl-CoA => Propanoyl-CoA + 3-Oxochol-4-en-24-oyl-CoA. 3,24-Dioxocholest-4-en-26-oyl-CoA + CoA <=> 3-Oxochol-4-en-24-oyl-CoA + Propanoyl-CoA (R13467, EC 2.3.1.16). Catalysed by acetyl-CoA acyltransferase: FGW37_09965, FGW37_25350, FGW37_28050.
* 3-Oxochol-4,22-dien-24-oyl-CoA => (22S)-Hydroxy-3-oxochol-4-en-24-oyl-CoA. 3-Oxochol-4,22-dien-24-oyl-CoA + H2O <=> (22S)-Hydroxy-3-oxochol-4-en-24-oyl-CoA (R13469). Catalysed by 3-oxochol-4,22-dien-24-oyl-CoA hydratase (S-form): FGW37_09755.
* (22S)-Hydroxy-3-oxochol-4-en-24-oyl-CoA => 3,22-Dioxochol-4-en-24-oyl-CoA. (22S)-Hydroxy-3-oxochol-4-en-24-oyl-CoA + NAD+ <=> 3,22-Dioxochol-4-en-24-oyl-CoA + NADH + H+ (R13470, EC 1.1.1.-). Catalysed by (22S)-hydroxy-3-oxochol-4-en-24-oyl-CoA dehydrogenase: FGW37_09765.
* 3,22-Dioxochol-4-en-24-oyl-CoA => Acetyl-CoA + 3-Oxopregnene-20-carboxyl-CoA. 3,22-Dioxochol-4-en-24-oyl-CoA + CoA <=> 3-Oxopregnene-20-carboxyl-CoA + Acetyl-CoA (R13471, EC 2.3.1.16). Catalysed by acetyl-CoA acyltransferase: FGW37_09965, FGW37_25350, FGW37_28050.
* 3-Oxo-4,17-pregnadiene-20-carboxyl-CoA => 17-Hydroxy-3-oxo-4-pregnene-20-carboxyl-CoA. 3-Oxo-4,17-pregnadiene-20-carboxyl-CoA + H2O <=> 17-Hydroxy-3-oxo-4-pregnene-20-carboxyl-CoA (R13473, EC 4.2.1.-). Catalysed by 3-oxo-4,17-pregnadiene-20-carboxyl-CoA hydratase alpha subunit: FGW37_17245; 3-oxo-4,17-pregnadiene-20-carboxyl-CoA hydratase beta subunit: FGW37_17250.
* 17-Hydroxy-3-oxo-4-pregnene-20-carboxyl-CoA => Propanoyl-CoA + Androstenedione. 17-Hydroxy-3-oxo-4-pregnene-20-carboxyl-CoA <=> Androstenedione + Propanoyl-CoA (R13474, EC 4.1.3.-). Catalysed by 17-hydroxy-3-oxo-4-pregnene-20-carboxyl-CoA lyase: FGW37_17255.

## Other genes on the map
* FGW37_28065: CoA transferase subunit

This pathway is Steroid degradation - Streptomyces rectiverticillatus.
KEGG pathway srk00984
Class: Metabolism > Xenobiotics biodegradation and metabolism
